Lysine degradation - Paracoccus sediminicola
KEGG pathway pdim00310
Organism: Paracoccus sediminicola (Prokaryotes > Bacteria > Alphaproteobacteria > Paracoccus)
Projected from a reference pathway through KEGG orthologs, so not all of it need apply to this organism.
Only part of this genome's gene assignments is listed here.
Class: Metabolism > Amino acid metabolism

## Reactions
- Acetoacetyl-CoA => Acetyl-CoA. 2 Acetyl-CoA <=> CoA + Acetoacetyl-CoA (R00238, EC 2.3.1.9). Catalysed by acetyl-CoA C-acetyltransferase: PAF18_10745, PAF18_14750.
- Delta1-Piperideine-2-carboxylate => L-Pipecolate. L-Pipecolate + NADP+ <=> Delta1-Piperideine-2-carboxylate + NADPH + H+ (R02203, EC 1.5.1.21). Catalysed by delta1-piperideine-2-carboxylate reductase: PAF18_11250.
- [Dihydrolipoyllysine-residue succinyltransferase] S-glutaryldihydrolipoyllysine => Glutaryl-CoA. Glutaryl-CoA + Enzyme N6-(dihydrolipoyl)lysine <=> CoA + [Dihydrolipoyllysine-residue succinyltransferase] S-glutaryldihydrolipoyllysine (R02571, EC 2.3.1.61). Catalysed by 2-oxoglutarate dehydrogenase E2 component (dihydrolipoamide succinyltransferase): odhB (PAF18_07605).
- Enzyme N6-(dihydrolipoyl)lysine => Enzyme N6-(lipoyl)lysine. Enzyme N6-(dihydrolipoyl)lysine + NAD+ <=> Enzyme N6-(lipoyl)lysine + NADH + H+ (R07618, EC 1.8.1.4). Catalysed by dihydrolipoyl dehydrogenase: lpdA (PAF18_01400), lpdA (PAF18_07765).
- L-Lysine => N6-(L-1,3-Dicarboxypropyl)-L-lysine. N6-(L-1,3-Dicarboxypropyl)-L-lysine + NAD+ + H2O <=> L-Lysine + 2-Oxoglutarate + NADH + H+ (R00715, EC 1.5.1.7). Catalysed by saccharopine dehydrogenase (NAD+, L-lysine forming): PAF18_13035.
- 4-Trimethylammoniobutanal => 4-Trimethylammoniobutanoate. 4-Trimethylammoniobutanal + NAD+ + H2O <=> 4-Trimethylammoniobutanoate + NADH + H+ (R03283, EC 1.2.1.3). Catalysed by aldehyde dehydrogenase (NAD+): PAF18_11075.
